Organism: Corynebacterium resistens DSM 45100. Proteins placed by automatic annotation (unreviewed entries).

Other members. Genes: crtB (CRES_0603, F8DZ23)

Pathway: phytoene biosynthesis (carotenoid biosynthesis) in Corynebacterium resistens DSM 45100.
